Organism: Falsigemmobacter faecalis. Proteins placed by automatic annotation (unreviewed entries).

Sub-pathway: heme A from heme O
Step 1 of 1: heme a synthase (EC 1.17.99.9). Genes: ctaA (EG244_05120, A0A3P3DRI4)
  Fe(II)-heme o + 2 A + H2O = Fe(II)-heme a + 2 AH2 [RHEA:63388]

Pathway: heme A biosynthesis (porphyrin-containing compound metabolism) in Falsigemmobacter faecalis.
